# Glyoxylate and dicarboxylate metabolism - Orbus sturtevantii
KEGG pathway osv00630
Organism: Orbus sturtevantii (Prokaryotes > Bacteria > other Gammaproteobacteria > Orbus)
Derived from the reference map by orthology, which does not show that the pathway is active here.
Only part of this genome's gene assignments is listed here.
Class: Metabolism > Carbohydrate metabolism

## Reactions
- Glycine => L-Serine. 5,10-Methylenetetrahydrofolate + Glycine + H2O <=> Tetrahydrofolate + L-Serine (R00945, EC 2.1.2.1). Catalysed by glycine hydroxymethyltransferase: glyA (RHO12_12205).
- Glycine => Ammonia. Glycine + Tetrahydrofolate + NAD+ <=> 5,10-Methylenetetrahydrofolate + Ammonia + CO2 + NADH + H+ (R01221, EC 1.4.1.27). Catalysed by dihydrolipoyl dehydrogenase: lpdA (RHO12_04895).
- Formate <=> CO2. Formate + NAD+ <=> H+ + CO2 + NADH (R00519, EC 1.17.1.9). Catalysed by formate dehydrogenase major subunit: fdnG (RHO12_10915); formate dehydrogenase iron-sulfur subunit: fdxH (RHO12_10910).
- L-Glutamate => L-Glutamine. ATP + L-Glutamate + Ammonia <=> ADP + Orthophosphate + L-Glutamine (R00253, EC 6.3.1.2). Catalysed by glutamine synthetase: glnA (RHO12_09105).
- D-Glycerate <=> 2-Hydroxy-3-oxopropanoate. D-Glycerate + NAD+ <=> 2-Hydroxy-3-oxopropanoate + NADH + H+ (R01745, EC 1.1.1.60). Catalysed by 2-hydroxy-3-oxopropionate reductase: garR (RHO12_07405).
- D-Glycerate <=> 2-Hydroxy-3-oxopropanoate. D-Glycerate + NADP+ <=> 2-Hydroxy-3-oxopropanoate + NADPH + H+ (R01747, EC 1.1.1.60). Catalysed by 2-hydroxy-3-oxopropionate reductase: garR.
- D-Glycerate => 2-Phospho-D-glycerate. D-Glycerate + ATP <=> 2-Phospho-D-glycerate + ADP (R08572, EC 2.7.1.165). Catalysed by glycerate 2-kinase: RHO12_07410.
- Ethylene glycol <=> Glycolaldehyde. Ethylene glycol + NAD+ <=> Glycolaldehyde + NADH + H+ (R01781, EC 1.1.1.77). Catalysed by lactaldehyde reductase: fucO (RHO12_04140).
